A KEGG organism pathway
Organism: Pseudogemmobacter blasticus (Prokaryotes > Bacteria > Alphaproteobacteria > Pseudogemmobacter)
Derived from the reference map by orthology, which does not show that the pathway is active here.

Reaction sequence 1 (genes listed for only part of it):
1) D-Erythrose 4-phosphate <=> 4-Phospho-D-erythronate. Reaction R01825. No gene is listed for this step.
2) 4-Phospho-D-erythronate <=> 2-Oxo-3-hydroxy-4-phosphobutanoate. Reaction R04210. No gene is listed for this step.
3) 2-Oxo-3-hydroxy-4-phosphobutanoate <=> O-Phospho-4-hydroxy-L-threonine. O-Phospho-4-hydroxy-L-threonine + 2-Oxoglutarate <=> 2-Oxo-3-hydroxy-4-phosphobutanoate + L-Glutamate (R05085, EC 2.6.1.52). Catalysed by phosphoserine aminotransferase: B6K69_12405.
4) O-Phospho-4-hydroxy-L-threonine => 2-Amino-3-oxo-4-phosphonooxybutyrate. O-Phospho-4-hydroxy-L-threonine + NAD+ <=> 2-Amino-3-oxo-4-phosphonooxybutyrate + NADH + H+ (R05681, EC 1.1.1.262). Catalysed by 4-hydroxythreonine-4-phosphate dehydrogenase: B6K69_01825.
5) 2-Amino-3-oxo-4-phosphonooxybutyrate => 3-Amino-2-oxopropyl phosphate. 2-Amino-3-oxo-4-phosphonooxybutyrate <=> 3-Amino-2-oxopropyl phosphate + CO2 (R07406, EC 1.1.1.262). Catalysed by 4-hydroxythreonine-4-phosphate dehydrogenase: B6K69_01825.
6) 3-Amino-2-oxopropyl phosphate => Pyridoxine phosphate. 3-Amino-2-oxopropyl phosphate + 1-Deoxy-D-xylulose 5-phosphate <=> Pyridoxine phosphate + Orthophosphate + 2 H2O (R05838, EC 2.6.99.2). Catalysed by pyridoxine 5-phosphate synthase: B6K69_12700.
7) Pyridoxine phosphate => Pyridoxal phosphate. Pyridoxine phosphate + Oxygen <=> Hydrogen peroxide + Pyridoxal phosphate (R00278, EC 1.4.3.5). Catalysed by pyridoxamine 5'-phosphate oxidase: B6K69_04670.

Further reactions:
  O-Phospho-4-hydroxy-L-threonine => 4-Hydroxy-L-threonine. O-Phospho-4-hydroxy-L-threonine + H2O <=> 4-Hydroxy-L-threonine + Orthophosphate (R05086, EC 4.2.3.1). Catalysed by threonine synthase: B6K69_05355.
  Pyridoxine <=> Pyridoxal. Pyridoxine + Oxygen <=> Pyridoxal + Hydrogen peroxide (R01711, EC 1.4.3.5). Catalysed by pyridoxamine 5'-phosphate oxidase: B6K69_04670.
  Pyridoxamine phosphate => Pyridoxal phosphate. Pyridoxamine phosphate + H2O + Oxygen <=> Pyridoxal phosphate + Ammonia + Hydrogen peroxide (R00277, EC 1.4.3.5). Catalysed by pyridoxamine 5'-phosphate oxidase: B6K69_04670.
  Pyridoxamine <=> Pyridoxal. Pyridoxamine + H2O + Oxygen <=> Pyridoxal + Ammonia + Hydrogen peroxide (R01710, EC 1.4.3.5). Catalysed by pyridoxamine 5'-phosphate oxidase: B6K69_04670.

The pathway described above: Vitamin B6 metabolism - Pseudogemmobacter blasticus
KEGG pathway rbl00750
Class: Metabolism > Metabolism of cofactors and vitamins
